L-tyrosine biosynthesis in Nocardioides agri

Class: Amino-acid biosynthesis. Proteins placed by automatic annotation (unreviewed entries).

Sub-pathway: (4-hydroxyphenyl)pyruvate from prephenate (NAD(+) route)
Step 1 of 1: prephenate dehydrogenase (EC 1.3.1.12). Genes: GON03_00135 (A0A6L6XLY5)
  prephenate + NAD(+) = 3-(4-hydroxyphenyl)pyruvate + CO2 + NADH [RHEA:13869]
